MapMan bin: Multi-process regulation > phosphatidylinositol and inositol phosphate system > degradation > phosphatidylinositol 3-phosphate phosphatase (MTM)
Species: Manihot esculenta
Database: MapMan bin assignment (MapMan store resource 540)
Identifier: 27.6.2.5
Parent bin: Multi-process regulation > phosphatidylinositol and inositol phosphate system > degradation

Genes assigned to this bin (1):
- LOC110624741 (phosphatidylinositol-3-phosphatase myotubularin-1)
